L-asparagine biosynthesis II

Organism: Brassica oleracea var. oleracea
Source: Boleracea_oleraceaCyc enzyme list, placed on PMN pathways by enzyme name (computationally predicted pathway/genome database)

Identifier: ASPARAGINESYN-PWY
Synonyms: L-asparagine - L-aspartate pathway
Pathway class: L-asparagine Biosynthesis
Part of: superpathway of L-asparagine biosynthesis
Evidence in the reference record: experimental

Steps:
1. ATP + L-aspartate + ammonium => diphosphate + AMP + L-asparagine + H+ (EC 6.3.1.1; ASNSYNA-RXN)
   enzyme: asparagine synthetase, encoded by Bo3g005490, Bo3g022740, Bo3g134320, Bo7g105380, Bo3g115100, Bo4g021100, Bo3g107940, Bo1g157660, Bo2g055750, Bo2g024780, Bo9g074360, Bo9g128440, Bo3g134300, Bo06753s010, Bo2g159120, Bo3g100610, Bo02862s010, Bo1g051420

Genes (18): Bo3g005490, Bo3g022740, Bo3g134320, Bo7g105380, Bo3g115100, Bo4g021100, Bo3g107940, Bo1g157660, Bo2g055750, Bo2g024780, Bo9g074360, Bo9g128440, Bo3g134300, Bo06753s010, Bo2g159120, Bo3g100610, Bo02862s010, Bo1g051420
